Clusters of the STRING functional association network
Organism: Tilletiaria anomala UBC 951

Pumilio-like repeats, and Translation repressor activity: K437DRAFT_278482, K437DRAFT_268511, K437DRAFT_255644, K437DRAFT_233499, K437DRAFT_73002
Peptidyl-lysine modification to peptidyl-hypusine, and Positive regulation of cellular respiration: K437DRAFT_260197, LIA1, K437DRAFT_290865, K437DRAFT_293968, K437DRAFT_220395
Mixed, incl. tRNA splicing, via endonucleolytic cleavage and ligation, and tRNA 3-trailer cleavage, endonucleolytic: K437DRAFT_31797, K437DRAFT_259770, K437DRAFT_259726, K437DRAFT_258441, K437DRAFT_259468, K437DRAFT_259221, K437DRAFT_275258, K437DRAFT_166073, K437DRAFT_274456, K437DRAFT_255404, K437DRAFT_66543, K437DRAFT_254076, K437DRAFT_272212, K437DRAFT_272911, K437DRAFT_293223, K437DRAFT_242961, K437DRAFT_230445
tRNA splicing, via endonucleolytic cleavage and ligation: K437DRAFT_259770, K437DRAFT_259221, K437DRAFT_166073, K437DRAFT_272911, K437DRAFT_293223, K437DRAFT_242961
Mixed, incl. tRNA 3-trailer cleavage, endonucleolytic, and Aldose 1-epimerase: K437DRAFT_31797, K437DRAFT_259726, K437DRAFT_275258, K437DRAFT_274456, K437DRAFT_66543, K437DRAFT_254076, K437DRAFT_272212, K437DRAFT_230445
Mixed, incl. Class I peroxisomal membrane protein import, and L-ornithine transmembrane transporter activity: K437DRAFT_49012, K437DRAFT_276653, K437DRAFT_80586, K437DRAFT_259938, K437DRAFT_211251, K437DRAFT_230142, K437DRAFT_276381, K437DRAFT_281040, K437DRAFT_259247, K437DRAFT_257798, K437DRAFT_295304, K437DRAFT_226748, K437DRAFT_269565, K437DRAFT_258528, K437DRAFT_258568, K437DRAFT_224636, K437DRAFT_247688, K437DRAFT_257987, K437DRAFT_257757, K437DRAFT_246754, K437DRAFT_274378, K437DRAFT_268390, K437DRAFT_278696, K437DRAFT_218406, K437DRAFT_247070, K437DRAFT_223985, K437DRAFT_256075, K437DRAFT_235037, K437DRAFT_267196, K437DRAFT_293296, K437DRAFT_220816, K437DRAFT_254782, K437DRAFT_253056, K437DRAFT_254865, K437DRAFT_253210, K437DRAFT_242203, K437DRAFT_253229, K437DRAFT_253789, K437DRAFT_253189
Mixed, incl. Class I peroxisomal membrane protein import, and Mpv17/PMP22: K437DRAFT_49012, K437DRAFT_276653, K437DRAFT_80586, K437DRAFT_259938, K437DRAFT_211251, K437DRAFT_276381, K437DRAFT_259247, K437DRAFT_257798, K437DRAFT_269565, K437DRAFT_258528, K437DRAFT_258568, K437DRAFT_224636, K437DRAFT_257987, K437DRAFT_257757, K437DRAFT_246754, K437DRAFT_274378, K437DRAFT_268390, K437DRAFT_218406, K437DRAFT_247070, K437DRAFT_223985, K437DRAFT_256075, K437DRAFT_235037, K437DRAFT_293296, K437DRAFT_220816, K437DRAFT_253056, K437DRAFT_254865, K437DRAFT_242203, K437DRAFT_253189
Class I peroxisomal membrane protein import, and Mpv17/PMP22: K437DRAFT_49012, K437DRAFT_80586, K437DRAFT_211251, K437DRAFT_276381, K437DRAFT_259247, K437DRAFT_269565, K437DRAFT_258528, K437DRAFT_258568, K437DRAFT_224636, K437DRAFT_257987, K437DRAFT_246754, K437DRAFT_274378, K437DRAFT_268390, K437DRAFT_247070, K437DRAFT_223985, K437DRAFT_256075, K437DRAFT_235037, K437DRAFT_293296, K437DRAFT_253056, K437DRAFT_254865, K437DRAFT_242203
Class I peroxisomal membrane protein import, and Mpv17 / PMP22 family: K437DRAFT_80586, K437DRAFT_211251, K437DRAFT_276381, K437DRAFT_259247, K437DRAFT_269565, K437DRAFT_258568, K437DRAFT_257987, K437DRAFT_274378, K437DRAFT_268390, K437DRAFT_247070, K437DRAFT_256075, K437DRAFT_235037, K437DRAFT_293296, K437DRAFT_253056, K437DRAFT_242203
Class I peroxisomal membrane protein import: K437DRAFT_80586, K437DRAFT_276381, K437DRAFT_259247, K437DRAFT_258568, K437DRAFT_257987, K437DRAFT_274378, K437DRAFT_247070, K437DRAFT_256075, K437DRAFT_235037, K437DRAFT_242203
Peroxisome organization: K437DRAFT_80586, K437DRAFT_259247, K437DRAFT_257987, K437DRAFT_274378, K437DRAFT_247070
Carnitine transport, and Acyltransferase ChoActase/COT/CPT: K437DRAFT_230142, K437DRAFT_295304, K437DRAFT_226748, K437DRAFT_247688, K437DRAFT_278696, K437DRAFT_267196, K437DRAFT_254782, K437DRAFT_253210, K437DRAFT_253229, K437DRAFT_253789
Acyltransferase ChoActase/COT/CPT, and Carnitine transport: K437DRAFT_230142, K437DRAFT_295304, K437DRAFT_226748, K437DRAFT_278696, K437DRAFT_253229
Mixed, incl. MT-A70-like, and rRNA (adenine-N6-)-methyltransferase activity: K437DRAFT_239649, K437DRAFT_47229, K437DRAFT_157391, K437DRAFT_258918, K437DRAFT_295422, K437DRAFT_225669, K437DRAFT_255755, K437DRAFT_272095, K437DRAFT_74193, K437DRAFT_254299
MT-A70-like, and YTH domain: K437DRAFT_239649, K437DRAFT_258918, K437DRAFT_295422, K437DRAFT_225669, K437DRAFT_255755
Mixed, incl. Lysine N-methyltransferase activity, and Complex 1 LYR protein domain: K437DRAFT_229769, K437DRAFT_229716, K437DRAFT_259059, K437DRAFT_258815, K437DRAFT_227051, K437DRAFT_258667, K437DRAFT_258170, K437DRAFT_257803, K437DRAFT_178434, K437DRAFT_289147, EFM4, K437DRAFT_140474, K437DRAFT_258307, K437DRAFT_258092, K437DRAFT_256152, K437DRAFT_268624, K437DRAFT_268499, K437DRAFT_268395, K437DRAFT_255593, EFM6, K437DRAFT_222327, K437DRAFT_243822, K437DRAFT_50621, K437DRAFT_283303, K437DRAFT_218845, K437DRAFT_244257, K437DRAFT_244276, K437DRAFT_266536, K437DRAFT_289771, TSR3, K437DRAFT_253183, K437DRAFT_266411, K437DRAFT_215841, K437DRAFT_72708
Mixed, incl. Lysine N-methyltransferase activity, and Complex 1 LYR protein domain: K437DRAFT_229769, K437DRAFT_229716, K437DRAFT_259059, K437DRAFT_258815, K437DRAFT_227051, K437DRAFT_258667, K437DRAFT_258170, K437DRAFT_257803, K437DRAFT_178434, EFM4, K437DRAFT_140474, K437DRAFT_258307, K437DRAFT_258092, K437DRAFT_256152, K437DRAFT_268499, K437DRAFT_255593, EFM6, K437DRAFT_222327, K437DRAFT_243822, K437DRAFT_50621, K437DRAFT_283303, K437DRAFT_218845, K437DRAFT_244257, K437DRAFT_266536, K437DRAFT_289771, TSR3, K437DRAFT_266411, K437DRAFT_215841
Protein methylation, and Complex 1 LYR protein domain: K437DRAFT_229769, K437DRAFT_258815, K437DRAFT_227051, K437DRAFT_258170, K437DRAFT_257803, K437DRAFT_178434, EFM4, K437DRAFT_258307, K437DRAFT_258092, K437DRAFT_256152, EFM6, K437DRAFT_222327, K437DRAFT_50621, K437DRAFT_283303, K437DRAFT_218845, K437DRAFT_289771, TSR3, K437DRAFT_266411, K437DRAFT_215841
Protein methylation, and Methyltransferase domain: K437DRAFT_258815, K437DRAFT_227051, K437DRAFT_258170, K437DRAFT_178434, EFM4, K437DRAFT_258092, EFM6, K437DRAFT_50621, K437DRAFT_283303, K437DRAFT_218845, K437DRAFT_289771, TSR3, K437DRAFT_215841
Lysine methyltransferase: K437DRAFT_258815, K437DRAFT_227051, K437DRAFT_178434, EFM6, K437DRAFT_283303
Methyltransferase domain, and Enzyme-directed rRNA pseudouridine synthesis: K437DRAFT_258092, K437DRAFT_50621, K437DRAFT_289771, TSR3, K437DRAFT_215841
Peptidyl-lysine monomethylation: K437DRAFT_259059, K437DRAFT_140474, K437DRAFT_268499, K437DRAFT_255593, K437DRAFT_244257
Mixed, incl. CLASP N terminal, and Calcium-dependent phospholipid binding: K437DRAFT_259046, K437DRAFT_274703, K437DRAFT_294317, K437DRAFT_262588, K437DRAFT_255819, K437DRAFT_271807
Hedgehog off state, and Transmembrane protein 41A/B: K437DRAFT_289147, K437DRAFT_268624, K437DRAFT_268395, K437DRAFT_253183, K437DRAFT_72708
Mixed, incl. HIT-like domain, and Tetracycline resistance protein TetA/multidrug resistance protein MdtG: K437DRAFT_78202, K437DRAFT_64410, K437DRAFT_250321, K437DRAFT_258565, K437DRAFT_278698, K437DRAFT_212540, K437DRAFT_256885, K437DRAFT_246930, K437DRAFT_102644, K437DRAFT_293511, K437DRAFT_245315, K437DRAFT_255145, K437DRAFT_293262
Mixed, incl. HIT-like domain, and Pirin: K437DRAFT_64410, K437DRAFT_278698, K437DRAFT_212540, K437DRAFT_102644, K437DRAFT_245315, K437DRAFT_255145
Mixed, incl. Terpenoid backbone biosynthesis, and Nucleotide-sugar transmembrane transport: K437DRAFT_260366, K437DRAFT_260050, K437DRAFT_230165, K437DRAFT_259355, K437DRAFT_252018, K437DRAFT_276154, K437DRAFT_259695, K437DRAFT_259023, K437DRAFT_228788, K437DRAFT_13792, K437DRAFT_226755, K437DRAFT_137937, K437DRAFT_269392, K437DRAFT_248483, K437DRAFT_105344, K437DRAFT_214889, K437DRAFT_225075, K437DRAFT_234783, K437DRAFT_137795, K437DRAFT_256623, K437DRAFT_87359, K437DRAFT_235872, K437DRAFT_256136, K437DRAFT_294222, K437DRAFT_255543, K437DRAFT_255552, K437DRAFT_255406, K437DRAFT_273047, K437DRAFT_255303, K437DRAFT_290430, K437DRAFT_273453, K437DRAFT_255161, K437DRAFT_271974, K437DRAFT_292460, K437DRAFT_219240, K437DRAFT_254567, K437DRAFT_2309, K437DRAFT_231594, K437DRAFT_220499
Mixed, incl. Nucleotide-sugar transmembrane transport, and Metallopeptidase activity: K437DRAFT_260050, K437DRAFT_230165, K437DRAFT_259355, K437DRAFT_252018, K437DRAFT_276154, K437DRAFT_259695, K437DRAFT_259023, K437DRAFT_13792, K437DRAFT_269392, K437DRAFT_105344, K437DRAFT_214889, K437DRAFT_225075, K437DRAFT_234783, K437DRAFT_256623, K437DRAFT_87359, K437DRAFT_235872, K437DRAFT_294222, K437DRAFT_255543, K437DRAFT_273047, K437DRAFT_255303, K437DRAFT_290430, K437DRAFT_273453, K437DRAFT_255161, K437DRAFT_292460, K437DRAFT_219240, K437DRAFT_254567, K437DRAFT_2309, K437DRAFT_220499
Mixed, incl. Prolyl oligopeptidase family, and Metallopeptidase, catalytic domain superfamily: K437DRAFT_260050, K437DRAFT_259355, K437DRAFT_252018, K437DRAFT_259695, K437DRAFT_259023, K437DRAFT_13792, K437DRAFT_269392, K437DRAFT_105344, K437DRAFT_256623, K437DRAFT_255543, K437DRAFT_255161, K437DRAFT_254567, K437DRAFT_2309
Peptidase M16, C-terminal, and Prolyl oligopeptidase family: K437DRAFT_259355, K437DRAFT_252018, K437DRAFT_269392, K437DRAFT_256623, K437DRAFT_255543, K437DRAFT_255161
Mixed, incl. Nucleotide-sugar transmembrane transport, and EamA-like transporter family: K437DRAFT_230165, K437DRAFT_276154, K437DRAFT_214889, K437DRAFT_234783, K437DRAFT_235872, K437DRAFT_294222, K437DRAFT_273047, K437DRAFT_290430, K437DRAFT_273453, K437DRAFT_219240, K437DRAFT_220499
Nucleotide-sugar transmembrane transport: K437DRAFT_214889, K437DRAFT_294222, K437DRAFT_290430, K437DRAFT_219240, K437DRAFT_220499
Terpenoid backbone biosynthesis, and Regulation of cell development: K437DRAFT_260366, K437DRAFT_228788, K437DRAFT_226755, K437DRAFT_137937, K437DRAFT_248483, K437DRAFT_137795, K437DRAFT_256136, K437DRAFT_255552, K437DRAFT_255406, K437DRAFT_271974, K437DRAFT_231594
Protein farnesylation, and CAAX-box protein processing: K437DRAFT_228788, K437DRAFT_248483, K437DRAFT_255552, K437DRAFT_255406, K437DRAFT_271974
Mixed, incl. Signaling receptor activity, and Membrane protein intracellular domain proteolysis: K437DRAFT_296417, K437DRAFT_270855, K437DRAFT_259776, K437DRAFT_252298, K437DRAFT_238486, K437DRAFT_170287, K437DRAFT_171882, K437DRAFT_257597, K437DRAFT_258649, K437DRAFT_237648, K437DRAFT_258363, K437DRAFT_258006, K437DRAFT_268046, K437DRAFT_256894, K437DRAFT_268378, K437DRAFT_100539, K437DRAFT_211768, K437DRAFT_245637, K437DRAFT_253794, K437DRAFT_271841, K437DRAFT_292719, K437DRAFT_231092
Mixed, incl. Membrane protein intracellular domain proteolysis, and Sterol binding: K437DRAFT_270855, K437DRAFT_259776, K437DRAFT_170287, K437DRAFT_237648, K437DRAFT_258363, K437DRAFT_258006, K437DRAFT_268046, K437DRAFT_211768, K437DRAFT_253794, K437DRAFT_271841, K437DRAFT_292719
Mixed, incl. Sterol binding, and Response to oxygen levels: K437DRAFT_259776, K437DRAFT_170287, K437DRAFT_237648, K437DRAFT_258363, K437DRAFT_253794, K437DRAFT_271841
Mixed, incl. Haemolysin-III related, and Beta-propeller repeat: K437DRAFT_296417, K437DRAFT_252298, K437DRAFT_238486, K437DRAFT_171882, K437DRAFT_257597, K437DRAFT_256894, K437DRAFT_268378, K437DRAFT_100539, K437DRAFT_245637, K437DRAFT_231092
Haemolysin-III related, and CNNM, transmembrane domain: K437DRAFT_296417, K437DRAFT_252298, K437DRAFT_257597, K437DRAFT_100539, K437DRAFT_245637
Mixed, incl. Thiolester hydrolase activity, and START-like domain superfamily: K437DRAFT_276823, K437DRAFT_241240, K437DRAFT_259646, K437DRAFT_258837, K437DRAFT_258293, K437DRAFT_275180, K437DRAFT_257436, K437DRAFT_257503, K437DRAFT_290979, K437DRAFT_256815, K437DRAFT_256141, K437DRAFT_255870, K437DRAFT_273673, K437DRAFT_293990, K437DRAFT_267083, K437DRAFT_267543, K437DRAFT_253661, K437DRAFT_253676, K437DRAFT_290257, K437DRAFT_254373, K437DRAFT_162455, K437DRAFT_219982, K437DRAFT_261617, K437DRAFT_253516, K437DRAFT_253535
